Pathway: ABC transporters - Thermotoga sp. RQ2
KEGG pathway trq02010
Organism: Thermotoga sp. RQ2 (Prokaryotes > Bacteria > Thermotogota > Thermotoga)
Projected from a reference pathway through KEGG orthologs, so not all of it need apply to this organism.
Class: Environmental Information Processing > Membrane transport

The ATP-binding cassette (ABC) transporters form one of the largest known protein families, and are widespread in bacteria, archaea, and eukaryotes. They couple ATP hydrolysis to active transport of a wide variety of substrates such as ions, sugars, lipids, sterols, peptides, proteins, and drugs. The structure of a prokaryotic ABC transporter usually consists of three components; typically two integral membrane proteins each having six transmembrane segments, two peripheral proteins that bind and hydrolyze ATP, and a periplasmic (or lipoprotein) substrate-binding protein. Many of the genes for the three components form operons as in fact observed in many bacterial and archaeal genomes. On the other hand, in a typical eukaryotic ABC transporter, the membrane spanning protein and the ATP-binding protein are fused, forming a multi-domain protein with the membrane-spanning domain (MSD) and the nucleotide-binding domain (NBD).

## Interactions and regulation (reference wiring, genes placed by orthology)
* Orthophosphate is linked to the complex of TRQ2_1559 [pstB] + TRQ2_1558 [pstA] + TRQ2_1557 [pstC] + TRQ2_1556 [pstS] (relation type not given).
* Spermidine/Putrescine is linked to the complex of TRQ2_1453 [potA] + TRQ2_1452 [potB] + TRQ2_1451 [potC] + TRQ2_1454 [potD] (relation type not given).
* L-Arginine/L-Lysine/L-Histidine is linked to the complex of TRQ2_0342 [artP] + TRQ2_0343 [artQ] + TRQ2_0344 [artR] (relation type not given).
* Lipopolysaccharide is linked to TRQ2_1754 [lptB] (relation type not given).
* Maltose/Maltodextrin is linked to the complex of TRQ2_1543 [msmX]/TRQ2_1586 [msmX] + TRQ2_0986 [malG]/TRQ2_1616 [malG] + TRQ2_0985 [malF]/TRQ2_1615 [malF] + TRQ2_0984 [malE]/TRQ2_1614 [malE] (relation type not given).
* Galactose oligosaccharide/Cyclomaltodextrin/Maltodextrin is linked to TRQ2_1543 [msmX]/TRQ2_1586 [msmX] (relation type not given).
* L-Valine/L-Leucine/L-Isoleucine is linked to the complex of TRQ2_1672 [livF] + TRQ2_1673 [livG] + TRQ2_1674 [livM] + TRQ2_1675 [livH] + TRQ2_1676 [livK] (relation type not given).
* Melibiose/Raffinose/Isomaltotriose is linked to TRQ2_1543 [msmX]/TRQ2_1586 [msmX] (relation type not given).
* Mannitol/D-Sorbitol is linked to TRQ2_1543 [msmX]/TRQ2_1586 [msmX] (relation type not given).
* Sucrose/Maltose/alpha,alpha-Trehalose is linked to TRQ2_1543 [msmX]/TRQ2_1586 [msmX] (relation type not given).
* Digalacturonate is linked to the complex of TRQ2_0514 [aguG] + TRQ2_0513 [aguF] + TRQ2_0512 [aguE] (relation type not given).
* Oligopeptide is linked to the complex of TRQ2_1075 [oppF] + TRQ2_1076 [oppD] + TRQ2_1077 [oppC] + TRQ2_1078 [oppB] + TRQ2_1079 [oppA] (relation type not given).
* alpha,alpha-Trehalose/Maltose is linked to the complex of TRQ2_0972 [thuG] + TRQ2_0971 [thuF] + TRQ2_0970 [thuE] (relation type not given).
* Cellobiose is linked to TRQ2_1543 [msmX]/TRQ2_1586 [msmX] (relation type not given).
* Chitobiose is linked to the complex of TRQ2_0114 [chiG] + TRQ2_0115 [chiF] + TRQ2_0116 [chiE] (relation type not given).
* alpha-1,5-L-Arabinobiose/alpha-1,5-L-Arabinotriose/alpha-1,5-L-Arabinotetraose is linked to TRQ2_1543 [msmX]/TRQ2_1586 [msmX] (relation type not given).
* Chitobiose is linked to TRQ2_1543 [msmX]/TRQ2_1586 [msmX] (relation type not given).
* D-Glucose/D-Mannose is linked to TRQ2_1543 [msmX]/TRQ2_1586 [msmX] (relation type not given).
* Adenosine/Inosine/Uridine is linked to the complex of TRQ2_0845 [bmpA] + TRQ2_0842 [nupC] + TRQ2_0844 [nupA] + TRQ2_0843 [nupB] (relation type not given).
* Zinc cation is linked to the complex of TRQ2_0823 [znuC] + TRQ2_0822 [znuB] + TRQ2_0824 [znuA] (relation type not given).
* AI-2/D-Ribose/D-Xylose is linked to the complex of TRQ2_0832 [rbsA]/TRQ2_0975 [rbsA] + TRQ2_0835 [rbsC]/TRQ2_0974 [rbsC] + TRQ2_0833 [rbsB]/TRQ2_0973 [rbsB] (relation type not given).
* Biotin is linked to TRQ2_0127 [bioY] (relation type not given).
* Biotin is linked to the complex of TRQ2_0951 [ecfT] + TRQ2_1166 [ecfA1] + TRQ2_0127 [bioY] + TRQ2_0726 [ecfA2] (relation type not given).
* sn-Glycerol 3-phosphate is linked to the complex of TRQ2_1694 [ugpE] + TRQ2_1695 [ugpA] + TRQ2_1696 [ugpB] (relation type not given).

## Genes
* TRQ2_1454: spermidine/putrescine ABC transporter, periplasmic spermidine/putrescine-binding protein [K11069]
* TRQ2_1451: Ornithine carbamoyltransferase [K11070]
* TRQ2_1452: binding-protein-dependent transport systems inner membrane component [K11071]
* TRQ2_1453: spermidine/putrescine ABC transporter ATPase subunit [K11072; EC 7.6.2.11]
* TRQ2_0984: extracellular solute-binding protein family 1 [K10108]
* TRQ2_1614: extracellular solute-binding protein family 1 [K10108]
* TRQ2_0985: binding-protein-dependent transport systems inner membrane component [K10109]
* TRQ2_1615: binding-protein-dependent transport systems inner membrane component [K10109]
* TRQ2_0986: binding-protein-dependent transport systems inner membrane component [K10110]
* TRQ2_1616: binding-protein-dependent transport systems inner membrane component [K10110]
* TRQ2_1543: ABC transporter related [K10112; EC 7.5.2.-]
* TRQ2_1586: ABC transporter related [K10112; EC 7.5.2.-]
* TRQ2_0512: extracellular solute-binding protein family 1 [K17241]
* TRQ2_0513: binding-protein-dependent transport systems inner membrane component [K17242]
* TRQ2_0514: binding-protein-dependent transport systems inner membrane component [K17243]
* TRQ2_0970: extracellular solute-binding protein family 1 [K10236]
* TRQ2_0971: binding-protein-dependent transport systems inner membrane component [K10237]
* TRQ2_0972: binding-protein-dependent transport systems inner membrane component [K10238]
* TRQ2_0116: extracellular solute-binding protein family 1 [K17244]
* TRQ2_0115: binding-protein-dependent transport systems inner membrane component [K17245]
* TRQ2_0114: binding-protein-dependent transport systems inner membrane component [K17246]
* TRQ2_0845: basic membrane lipoprotein [K07335]
* TRQ2_0843: inner-membrane translocator [K23535]
* TRQ2_0842: inner-membrane translocator [K23536]
* TRQ2_0844: ABC transporter related [K23537]
* TRQ2_0833: periplasmic binding protein/LacI transcriptional regulator [K10439]
* TRQ2_0973: periplasmic binding protein/LacI transcriptional regulator [K10439]
* TRQ2_0835: Monosaccharide-transporting ATPase [K10440]
* TRQ2_0974: Monosaccharide-transporting ATPase [K10440]
* TRQ2_0832: ABC transporter related [K10441; EC 7.5.2.7]
* TRQ2_0975: ABC transporter related [K10441; EC 7.5.2.7]
* TRQ2_1696: extracellular solute-binding protein family 1 [K05813]
* TRQ2_1695: binding-protein-dependent transport systems inner membrane component [K05814]
* TRQ2_1694: binding-protein-dependent transport systems inner membrane component [K05815]
* TRQ2_1556: phosphate binding protein [K02040]
* TRQ2_1557: binding-protein-dependent transport systems inner membrane component [K02037]
* TRQ2_1558: phosphate ABC transporter, inner membrane subunit PstA [K02038]
* TRQ2_1559: phosphate ABC transporter, ATPase subunit [K02036; EC 7.3.2.1]
* TRQ2_0342: extracellular solute-binding protein family 3 [K23059]
* TRQ2_0343: polar amino acid ABC transporter, inner membrane subunit [K17077]
* TRQ2_0344: ABC transporter related [K23060; EC 7.4.2.1]
* TRQ2_1676: Extracellular ligand-binding receptor [K01999]
* TRQ2_1675: inner-membrane translocator [K01997]
* TRQ2_1674: inner-membrane translocator [K01998]
* TRQ2_1673: ABC transporter related [K01995]
* TRQ2_1672: ABC transporter related [K01996]
* TRQ2_1079: extracellular solute-binding protein family 5 [K15580]
* TRQ2_1078: binding-protein-dependent transport systems inner membrane component [K15581]
* TRQ2_1077: binding-protein-dependent transport systems inner membrane component [K15582]
* TRQ2_1076: oligopeptide/dipeptide ABC transporter, ATPase subunit [K15583]
* TRQ2_1075: oligopeptide/dipeptide ABC transporter, ATPase subunit [K10823]
* TRQ2_0824: periplasmic solute binding protein [K09815]
* TRQ2_0822: ABC-3 protein [K09816]
* TRQ2_0823: ABC transporter related [K09817; EC 7.2.2.20]
* TRQ2_0127: BioY protein [K03523]
* TRQ2_0951: cobalt transport protein [K16785]
* TRQ2_1166: ABC transporter related [K16786; EC 7.-.-.-]
* TRQ2_0726: ABC transporter related [K16787; EC 7.-.-.-]
* TRQ2_1754: ABC transporter related [K06861; EC 7.5.2.5]
* TRQ2_1564: ABC transporter related [K18889]
* TRQ2_0902: ABC transporter related [K18890]
* TRQ2_0650: ABC transporter related [K18887]
* TRQ2_0649: ABC transporter transmembrane region [K18888]

## Compounds on the reference map, across all species
Orthophosphate; L-Glutamate; D-Glucose; Heme; Manganese; Glycine; Zinc cation; L-Alanine; L-Lysine; L-Aspartate; Glutathione; Sulfate; L-Arginine; L-Glutamine; L-Serine; Copper; L-Ornithine; L-Phenylalanine; Urea; Nitrite; Sucrose; sn-Glycerol 3-phosphate; D-Fructose; Oligopeptide; Dipeptide; Choline; Glycerol; Biotin; D-Ribose; L-Leucine; Putrescine; L-Histidine; myo-Inositol; N-Acetyl-D-glucosamine; L-Proline; L-Amino acid; D-Mannose; Cobalt ion; D-Xylose; L-Valine; Cellobiose; L-Threonine; Maltose; Adenosine; Lactose; Nitrate; Taurine; Riboflavin; L-Arabinose; HCO3-; Nickel; Inosine; Uridine; Spermidine; Thiosulfate; Deoxyguanosine; D-Galacturonate; Lipopolysaccharide; Thiamine; Xylitol; Guanosine; Mannitol; L-Isoleucine; 5-Aminolevulinate; Pectate; Cytidine; Carnitine; L-Cystine; Raffinose; Erythritol; Deoxyuridine; Deoxyadenosine; Betaine; D-Sorbitol; D-Methionine; Phospholipid; Deoxycytidine; Choline sulfate; Cyclomaltodextrin; alpha,alpha-Trehalose; Orthophosphoric monoester; Hydroxyproline; Inositol 1-phosphate; 4-Trimethylammoniobutanoate; 4-Amino-5-hydroxymethyl-2-methylpyrimidine; Sodium cation; Cyanate; D-Allose; Phthalate; Xylobiose; Bacitracin; Chitobiose; Nopaline; D-Rhamnose; Xanthosine; Lipoprotein; Maltotriose; Maltodextrin; Oleandomycin; Isomaltotriose; Digalacturonate; 2-Aminoethylphosphonate; Galactose oligosaccharide; Methyl beta-D-galactoside; (E)-4-(Trimethylammonio)but-2-enoate; Octopine; Ciprofloxacin; Melibiose; Deoxyinosine; Vitamin B12; Fe(III)hydroxamate; Fe(III)dicitrate; Fe-enterobactin; Molybdate; Norfloxacin; Capsular polysaccharide; Lipo-oligosaccharide; Teichoic acid; Hemine; Sparfloxacin; Moxifloxacin; Polymyxin B; Colistin sulfate; Fe2+; Fe3+; Alkanesulfonate; Coelichelin; AI-2; Mannopine; Nickel(2+); N-Formyl-4-amino-5-aminomethyl-2-methylpyrimidine; alpha-1,5-L-Arabinobiose; alpha-1,5-L-Arabinotriose; alpha-1,5-L-Arabinotetraose; Aldotetraouronic acid; Tungstate; D-Galactofuranose; S-Methyl-L-cysteine; Maltotetraose
